Trehalose biosynthesis in Gordonia amarae NBRC 15530

Class: Glycan biosynthesis. Proteins placed by automatic annotation (unreviewed entries).

Member: trehalose-phosphatase (EC 3.1.3.12). Genes: otsB (GOAMR_26_00170, G7GN69)
  alpha,alpha-trehalose 6-phosphate + H2O = alpha,alpha-trehalose + phosphate [RHEA:23420]
Other members. Genes: treZ (GOAMR_40_00050, G7GPJ0)
